Parkinson disease - Dasypus novemcinctus (nine-banded armadillo)
KEGG pathway dnm05012
Organism: Dasypus novemcinctus (nine-banded armadillo) (Eukaryotes > Animals > Mammals > other Eutheria)
Projected from a reference pathway through KEGG orthologs, so not all of it need apply to this organism.
Class: Human Diseases > Neurodegenerative disease

Parkinson disease (PD) is a progressive neurodegenerative movement disorder that results primarily from the death of dopaminergic (DA) neurons in the substantia nigra pars compacta (SNc). Both environmental factors and mutations in familial PD-linked genes such as SNCA, Parkin, DJ-1, PINK1 and LRRK2 are associated with PD pathogenesis. These pathogenic mutations and environmental factors are known to cause disease due to oxidative stress, intracellular Ca2+ homeostasis impairment, mitochondrial dysfunctions and altered protein handling compromising key roles of DA neuronal function and survival. The demise of DA neurons located in the SNc leads to a drop in the dopaminergic input to the striatum, which is hypothesized to impede movement by inducing hypo and hyper activity in striatal spiny projection neurons (SPNs) of the direct (dSPNs) and indirect (iSPNs) pathways in the basal ganglia, respectively.

## Interactions and regulation (reference wiring, genes placed by orthology)
- UBA1/UBA7 binds RPS27A group (RPS27A, UBB, UBC, 101430401 [RP-L40e], 101433896 [RP-L40e], 101434452 [RP-L40e], 101435506 [RP-L40e], 111759830 [RP-L40e], 101429945 [RP-S27Ae], 101412320 [UBB_C], 101425186 [UBB_C]).
- PRKN has lost its interaction with UBE2L3/UBE2L6, the complex of PSMA6 group (PSMA6, PSMA2, PSMA4, PSMA7, PSMA8, PSMA5, PSMA1, PSMA3, PSMB6, PSMB7, PSMB3, PSMB2, PSMB5, PSMB1, PSMB4, 101426202 [PSMA3], 101428566 [PSMB7], 101417745 [PSMB3]) + PSMC2 group (PSMC2, PSMC1, PSMC4, PSMC6, PSMC3, PSMC5, PSMD2, PSMD1, PSMD3, PSMD9, PSMD12, PSMD11, PSMD6, PSMD7, PSMD13, PSMD4, PSMD14, PSMD8, ADRM1), SNCA, GPR37, SEPTIN5 and SNCAIP.
- UBE2L3/UBE2L6 binds RPS27A group.
- RPS27A group binds RPS27A group.
- SNCA inhibits the complex of PSMA6 group + PSMC2 group.
- SNCA inhibits HSPA5.
- HSPA5 inhibits ATF6, ERN1 and EIF2AK3.
- ATF6 induces expression of DDIT3.
- EIF2AK3 activates EIF2S1.
- EIF2S1 activates ATF4/101410879 [ATF4].
- ATF4/101410879 [ATF4] induces expression of DDIT3.
- ERN1 activates XBP1.
- Adenosine activates ADORA2A.
- ADORA2A activates GNAL/101428152 [GNAS].
- GNAL/101428152 [GNAS] activates ADCY5.
- ADCY5 activates 3',5'-Cyclic AMP.
- 3',5'-Cyclic AMP activates PRKACB/PRKACA/101413809 [PKA].
- Calcium cation activates CALML4 group (CALML4, CALM2, CALM1, CALM3, 101430299 [CALM], 101437415 [CALM], 105744587 [CALM]).
- CALML4 group activates CAMK2G group (CAMK2G, CAMK2D, CAMK2A, CAMK2B).
- CAMK2G group activates MAPT by phosphorylation.
- PRKN activates PLCG1.
- PLCG1 activates D-myo-Inositol 1,4,5-trisphosphate and Diacylglycerol.
- D-myo-Inositol 1,4,5-trisphosphate activates ITPR1/ITPR2/ITPR3.
- ITPR1/ITPR2/ITPR3 activates Calcium cation.
- PRKN has lost its interaction with MAOB/101433264 [MAO].
- SNCA has lost its interaction with TH.
- Dopamine has lost its interaction with DRD2 and DRD1.
- DRD2 has lost its interaction with GNAI2/GNAI3/GNAI1.
- GNAI2/GNAI3/GNAI1 has lost its interaction with ADCY5.
- DRD1 has lost its interaction with GNAL/101428152 [GNAS].
- GNAL/101428152 [GNAS] has lost its interaction with ADCY5.
- ADCY5 has lost its interaction with 3',5'-Cyclic AMP.
- 3',5'-Cyclic AMP has lost its interaction with PRKACB/PRKACA/101413809 [PKA].
- SNCA inhibits SLC18A2/SLC18A1.
- Rotenone inhibits ND1 group (ND1, ND2, ND3, ND4, ND4L, ND5, ND6, NDUFV1, NDUFV2, NDUFV3, NDUFA1, NDUFA2, COXFA4, COXFA4L2, NDUFA5, NDUFA6, NDUFA7, NDUFA8, NDUFA9, NDUFA10, NDUFAB1, NDUFA11, NDUFA12, NDUFB1, NDUFB2, NDUFB3, NDUFB4, NDUFB5, NDUFB6, NDUFB8, NDUFB9, NDUFB10, NDUFB11, NDUFS1, NDUFS2, NDUFS3, NDUFS4, NDUFS5, NDUFS6, NDUFS7, NDUFS8, NDUFC1, NDUFC2, 101418803 [NDUFA3], 101420359 [NDUFA5], 101423999 [NDUFA5], 101430818 [NDUFB6], 101447262 [NDUFS7]).
- Manganese inhibits SDHA group (SDHA, SDHB, SDHC, SDHD, 101424472 [SDHC], 101435630 [SDHD]).
- 1-Methyl-4-phenylpyridinium inhibits ND1 group.
- PINK1 inhibits ND1 group.
- SNCA inhibits ND1 group.
- Calcium cation activates VDAC1 group (VDAC1, SLC25A31, SLC25A6, SLC25A4, SLC25A5, PPIF, VDAC2, VDAC3, 101433135 [SLC25A4S], 101420466 [VDAC2]).
- VDAC1 group activates CYCS group (CYCS, 101413908 [CYC], 101416149 [CYC], 101433110 [CYC], 101442884 [CYC], 111759729 [CYC], 111763660 [CYC], 111764560 [CYC]).
- CYCS group activates CASP9.
- CASP9 activates CASP3.
- TRAP1 inhibits CYCS group.
- PINK1 has lost its interaction with HTRA2.
- HTRA2 inhibits CYCS group.
- APAF1 activates CASP9.
- Maneb inhibits UQCRFS1 group (UQCRFS1, CYTB, CYC1, UQCRC1, UQCRC2, UQCRH, UQCRB, UQCRQ, 101427723 [QCR7], 101416998 [QCR9], 101438337 [QCR10]).
- PINK1 has lost its interaction with PRKN.
- PRKN has lost its interaction with MFN1/MFN2.
- PARK7/101445205 [PARK7] has lost its interaction with BCL2L1.
- BCL2L1 has lost its interaction with BAX.
- BAX activates CYCS group.
- PRKN has lost its interaction with BAX.
- SNCA inhibits KIF5C group (KIF5C, KIF5A, KIF5B, KLC3, KLC4, KLC1, KLC2).
- PARK7/101445205 [PARK7] has lost its interaction with MAP3K5, NFE2L2 and TP53.
- TP53 induces expression of DUSP1.
- MAP3K5 activates MAPK10/MAPK8/MAPK9.
- NFE2L2 induces expression of TXN2/TXN.
- TUBA4A group (TUBA4A, TUBA8, LRRC74B, TUBA1A, 101412632 [TUBA], 101419528 [TUBA], 101426121 [TUBA], 101430720 [TUBA], 101436325 [TUBA], 101437740 [TUBA], 101438629 [TUBA]) binds TUBB4B group (TUBB4B, TUBB2A, TUBB1, TUBB6, TUBB, TUBB4A, 101414361 [TUBB], 101428068 [TUBB]).
- Reactive oxygen species inhibits KEAP1 and TXN2/TXN.
- TXN2/TXN inhibits MAP3K5.
- KEAP1 inhibits NFE2L2.

## Genes
- 101410879: cyclic AMP-dependent transcription factor ATF-4-like [K04374]
- ATF4 (101410933): cyclic AMP-dependent transcription factor ATF-4 [K04374]
- PSMB6 (101411043): LOW QUALITY PROTEIN: proteasome subunit beta type-6 [K02738; EC 3.4.25.1]
- MAP3K5 (101411083): mitogen-activated protein kinase kinase kinase 5 [K04426; EC 2.7.11.25]
- MCU (101411295): calcium uniporter protein, mitochondrial isoform X1 [K20858]
- ATF6 (101411485): cyclic AMP-dependent transcription factor ATF-6 alpha [K09054]
- PLCG1 (101411498): 1-phosphatidylinositol 4,5-bisphosphate phosphodiesterase gamma-1 [K01116; EC 3.1.4.11]
- NDUFB2 (101411540): NADH dehydrogenase [ubiquinone] 1 beta subcomplex subunit 2, mitochondrial [K03958]
- PARK7 (101411568): protein DJ-1 [K05687; EC 3.5.1.124]
- NDUFS2 (101411659): NADH dehydrogenase [ubiquinone] iron-sulfur protein 2, mitochondrial [K03935; EC 7.1.1.2]
- NDUFB1 (101412040): NADH dehydrogenase [ubiquinone] 1 beta subcomplex subunit 1 [K03957]
- 101412104: cytochrome c oxidase subunit 5a [K02264]
- 101412320: ubiquitin B/C [K08770]
- SLC39A14 (101412335): zinc transporter ZIP14 isoform X1 [K14720]
- 101412632: tubulin alpha-1B chain-like [K07374]
- UQCRQ (101412746): ubiquinol-cytochrome c reductase subunit 8 [K00418]
- CALML4 (101412843): calmodulin-like protein 4 isoform X2 [K02183]
- VDAC1 (101413064): voltage-dependent anion-selective channel protein 1 [K05862]
- CYCS (101413106): cytochrome c [K08738]
- VDAC3 (101413116): voltage-dependent anion-selective channel protein 3 isoform X1 [K15041]
- NDUFS6 (101413207): NADH dehydrogenase [ubiquinone] iron-sulfur protein 6, mitochondrial [K03939]
- COX7A1 (101413237): cytochrome c oxidase subunit 7a [K02270]
- KLC3 (101413241): kinesin light chain 3 [K10407]
- ATP5MC2 (101413270): ATP synthase F(0) complex subunit C2, mitochondrial [K02128]
- SLC39A10 (101413355): zinc transporter ZIP10 [K14716]
- ATP5F1C (101413363): ATP synthase subunit gamma, mitochondrial isoform X4 [K02136]
- PSMA6 (101413442): proteasome subunit alpha type-6 [K02730; EC 3.4.25.1]
- ADRM1 (101413566): LOW QUALITY PROTEIN: proteasomal ubiquitin receptor ADRM1 [K06691]
- 101413809: cAMP-dependent protein kinase type 2 [K04345; EC 2.7.11.11]
- 101413908: cytochrome c [K08738]
- NDUFA5 (101414080): NADH dehydrogenase [ubiquinone] 1 alpha subcomplex subunit 5 [K03949]
- SLC39A7 (101414255): zinc transporter SLC39A7 [K14713]
- EIF2AK3 (101414351): eukaryotic translation initiation factor 2-alpha kinase 3 isoform X3 [K08860; EC 2.7.11.1]
- 101414361: LOW QUALITY PROTEIN: uncharacterized protein LOC101414361 [K07375]
- PSMB5 (101414488): proteasome subunit beta type-5 [K02737; EC 3.4.25.1]
- COX7A2 (101414536): cytochrome c oxidase subunit 7a [K02270]
- NDUFA8 (101414612): NADH dehydrogenase [ubiquinone] 1 alpha subcomplex subunit 8 isoform X1 [K03952]
- PSMC4 (101414631): 26S proteasome regulatory subunit 6B [K03063]
- ATP5MC3 (101414657): ATP synthase F(0) complex subunit C3, mitochondrial [K02128]
- SDHB (101414828): succinate dehydrogenase [ubiquinone] iron-sulfur subunit, mitochondrial [K00235; EC 1.3.5.1]
- TUBB4B (101414865): tubulin beta-4B chain [K07375]
- SLC25A31 (101415022): ADP/ATP translocase 4 [K05863]
- ATP5PF (101415478): ATP synthase-coupling factor 6, mitochondrial [K02131]
- NDUFB4 (101415588): NADH dehydrogenase [ubiquinone] 1 beta subcomplex subunit 4 [K03960]
- PSMD13 (101415689): 26S proteasome non-ATPase regulatory subunit 13 [K03039]
- UBC (101415901): polyubiquitin-C [K08770]
- SDHA (101415994): succinate dehydrogenase [ubiquinone] flavoprotein subunit, mitochondrial [K00234; EC 1.3.5.1]
- TP53 (101416069): cellular tumor antigen p53 [K04451]
- MAPK10 (101416102): mitogen-activated protein kinase 10 isoform X1 [K04440; EC 2.7.11.24]
- 101416149: cytochrome c [K08738]
- NDUFA9 (101416405): NADH dehydrogenase [ubiquinone] 1 alpha subcomplex subunit 9, mitochondrial [K03953]
- CALM2 (101416595): calmodulin-2 [K02183]
- PSMB3 (101416657): proteasome subunit beta type-3 [K02735; EC 3.4.25.1]
- PSMA7 (101416667): proteasome subunit alpha type-7 [K02731; EC 3.4.25.1]
- PSMC1 (101416831): 26S proteasome regulatory subunit 4 [K03062]
- ATP5MC1 (101416948): ATP synthase F(0) complex subunit C1, mitochondrial [K02128]
- 101416998: ubiquinol-cytochrome c reductase subunit 9 [K00419]
- COX6A2 (101417009): cytochrome c oxidase subunit 6a [K02266]
- ADCY5 (101417345): adenylate cyclase type 5 [K08045; EC 4.6.1.1]
- COXFA4 (101417423): cytochrome c oxidase subunit NDUFA4 [K03948]
- 101417745: 20S proteasome subunit beta 3 [K02735; EC 3.4.25.1]
- UBE2L3 (101417781): ubiquitin-conjugating enzyme E2 L3 isoform X1 [K04552; EC 2.3.2.23]
- SOD1 (101417808): superoxide dismutase [Cu-Zn] [K04565; EC 1.15.1.1]
- CALM1 (101417995): calmodulin-1 [K02183]
- GPR37 (101418615): prosaposin receptor GPR37 [K04243]
- COX7A2L (101418796): cytochrome c oxidase subunit 7a [K02270]
- 101418803: NADH dehydrogenase (ubiquinone) 1 alpha subcomplex subunit 3 [K03947]
- TUBB2A (101418816): tubulin beta-2A chain [K07375]
- UQCRH (101418910): ubiquinol-cytochrome c reductase subunit 6 [K00416]
- NDUFAB1 (101419155): acyl carrier protein, mitochondrial [K03955]
- SNCAIP (101419347): synphilin-1 isoform X1 [K04558]
- MAPT (101419371): microtubule-associated protein tau [K04380]
- 101419528: tubulin alpha-1B chain-like [K07374]
- TRAP1 (101419617): heat shock protein 75 kDa, mitochondrial [K09488]
- 101419806: cytochrome c oxidase subunit 6c [K02268]
- 101420359: NADH dehydrogenase (ubiquinone) 1 alpha subcomplex subunit 5 [K03949]
- PSMD12 (101420436): LOW QUALITY PROTEIN: 26S proteasome non-ATPase regulatory subunit 12 [K03035]
- PSMA3 (101420460): proteasome subunit alpha type-3 isoform X1 [K02727; EC 3.4.25.1]
- 101420466: voltage-dependent anion-selective channel protein 2 [K15040]
- NFE2L2 (101420654): nuclear factor erythroid 2-related factor 2 isoform X1 [K05638]
- PSMD14 (101420685): 26S proteasome non-ATPase regulatory subunit 14 [K03030]
- PSMD4 (101421174): 26S proteasome non-ATPase regulatory subunit 4 isoform X1 [K03029]
- EIF2S1 (101421250): eukaryotic translation initiation factor 2 subunit 1 [K03237]
- PSMB7 (101421409): proteasome subunit beta type-7 [K02739; EC 3.4.25.1]
- 101421632: cytochrome c oxidase subunit 5a [K02264]
- NDUFS1 (101421930): NADH dehydrogenase (ubiquinone) Fe-S protein 1 [K03934; EC 7.1.1.2]
- MAPK8 (101421932): mitogen-activated protein kinase 8 isoform X1 [K04440; EC 2.7.11.24]
- XBP1 (101422727): LOW QUALITY PROTEIN: X-box-binding protein 1 [K09027]
- HTRA2 (101422887): serine protease HTRA2, mitochondrial isoform X1 [K08669; EC 3.4.21.108]
- NDUFV3 (101422946): NADH dehydrogenase [ubiquinone] flavoprotein 3, mitochondrial isoform X1 [K03944]
- PSMA5 (101423206): LOW QUALITY PROTEIN: proteasome subunit alpha type-5 [K02729; EC 3.4.25.1]
- MFN2 (101423208): mitofusin-2 [K06030; EC 3.6.5.-]
- CYC1 (101423259): ubiquinol-cytochrome c reductase cytochrome c1 subunit [K00413]
- ITPR2 (101423325): inositol 1,4,5-trisphosphate receptor type 2 [K04959]
- PSMD1 (101423375): 26S proteasome non-ATPase regulatory subunit 1 [K03032]
- PRKACB (101423692): LOW QUALITY PROTEIN: cAMP-dependent protein kinase catalytic subunit beta [K04345; EC 2.7.11.11]
- MAPK9 (101423710): mitogen-activated protein kinase 9 [K04440; EC 2.7.11.24]
- 101423721: cytochrome c oxidase subunit 7b [K02271]
- NDUFC1 (101423975): NADH dehydrogenase [ubiquinone] 1 subunit C1, mitochondrial [K03967]
- 101423999: NADH dehydrogenase (ubiquinone) 1 alpha subcomplex subunit 5 [K03949]
- NDUFA12 (101424213): NADH dehydrogenase [ubiquinone] 1 alpha subcomplex subunit 12 [K11352]
- 101424472: succinate dehydrogenase (ubiquinone) cytochrome b560 subunit [K00236]
- PSMA4 (101424495): proteasome subunit alpha type-4 [K02728; EC 3.4.25.1]
- PPIF (101424547): peptidyl-prolyl cis-trans isomerase F, mitochondrial [K09565; EC 5.2.1.8]
- TXN2 (101424584): thioredoxin, mitochondrial [K03671]
- PINK1 (101424899): serine/threonine-protein kinase PINK1, mitochondrial [K05688; EC 2.7.11.1]
- TXN (101425056): thioredoxin [K03671]
- 101425186: ubiquitin B/C [K08770]
- COX5B (101425303): cytochrome c oxidase subunit 5b [K02265]
- SLC39A5 (101425711): zinc transporter ZIP5 [K14711]
- TUBB1 (101425810): tubulin beta-1 chain [K07375]
- NDUFA2 (101425978): NADH dehydrogenase [ubiquinone] 1 alpha subcomplex subunit 2 [K03946]
- ITPR3 (101425999): inositol 1,4,5-trisphosphate receptor type 3 [K04960]
- 101426121: tubulin alpha-1C chain-like [K07374]
- DUSP1 (101426146): dual specificity protein phosphatase 1 [K21278; EC 3.1.3.16, 3.1.3.48]
- 101426202: 20S proteasome subunit alpha 7 [K02727; EC 3.4.25.1]
- TH (101426308): tyrosine 3-monooxygenase [K00501; EC 1.14.16.2]
- ATP5F1D (101426373): ATP synthase subunit delta, mitochondrial [K02134]
- GNAI2 (101426647): guanine nucleotide-binding protein G(i) subunit alpha-2 isoform X1 [K04630]
- KIF5C (101426868): kinesin heavy chain [K10396; EC 5.6.1.3]
- GNAL (101426937): guanine nucleotide-binding protein G(olf) subunit alpha [K04633]
- PSMB2 (101426960): proteasome subunit beta type-2 [K02734; EC 3.4.25.1]
- CALM3 (101426965): calmodulin-3 [K02183]
- NDUFB8 (101426987): NADH dehydrogenase [ubiquinone] 1 beta subcomplex subunit 8, mitochondrial [K03964]
- COX4I2 (101427164): cytochrome c oxidase subunit 4 [K02263]
- DRD1 (101427192): D(1A) dopamine receptor [K04144]
- PSMB4 (101427222): proteasome subunit beta type-4 [K02736; EC 3.4.25.1]
- SEPTIN5 (101427324): septin-5 [K04557]
- CAMK2G (101427403): calcium/calmodulin-dependent protein kinase type II subunit gamma [K04515; EC 2.7.11.17]
- DDIT3 (101427474): DNA damage-inducible transcript 3 protein [K04452]
- LRRK2 (101427687): LOW QUALITY PROTEIN: leucine-rich repeat serine/threonine-protein kinase 2 [K08844; EC 2.7.11.1]
- 101427723: ubiquinol-cytochrome c reductase subunit 7 [K00417]
- BCL2L1 (101427892): bcl-2-like protein 1 isoform X1 [K04570]
- 101428068: tubulin beta chain [K07375]
- NDUFA10 (101428131): NADH dehydrogenase [ubiquinone] 1 alpha subcomplex subunit 10, mitochondrial [K03954]
- 101428152: guanine nucleotide-binding protein G(s) subunit alpha [K04632]
- SLC18A2 (101428255): synaptic vesicular amine transporter [K08155]
- PSMC6 (101428360): 26S proteasome regulatory subunit 10B [K03064]
- 101428566: 20S proteasome subunit beta 2 [K02739; EC 3.4.25.1]
- KLC4 (101428674): kinesin light chain 4 [K10407]
- ATP5PB (101428713): ATP synthase F(0) complex subunit B1, mitochondrial [K02127]
- KEAP1 (101429094): LOW QUALITY PROTEIN: kelch-like ECH-associated protein 1 [K10456]
- TUBB6 (101429135): tubulin beta-6 chain isoform X2 [K07375]
- SLC39A8 (101429392): zinc transporter ZIP8 [K14714]
- ITPR1 (101429543): inositol 1,4,5-trisphosphate receptor type 1 [K04958]
- 101429945: ubiquitin-small subunit ribosomal protein S27Ae [K02977]
- ADORA2A (101430150): adenosine receptor A2a [K04266]
- 101430299: calmodulin-like [K02183]
- 101430401: ubiquitin-large subunit ribosomal protein L40e [K02927]
- 101430720: tubulin alpha-1D chain [K07374]
- UQCRC1 (101430732): ubiquinol-cytochrome c reductase core subunit 1 [K00414]
- 101430818: NADH dehydrogenase (ubiquinone) 1 beta subcomplex subunit 6 [K03962]
- DRD2 (101430977): D(2) dopamine receptor isoform X1 [K04145]
- PSMD6 (101431001): 26S proteasome non-ATPase regulatory subunit 6 [K03037]
- TUBA4A (101431165): tubulin alpha-4A chain [K07374]
- NDUFA7 (101431198): NADH dehydrogenase [ubiquinone] 1 alpha subcomplex subunit 7 [K03951]
- ATP5F1A (101431325): LOW QUALITY PROTEIN: ATP synthase subunit alpha, mitochondrial [K02132]
- SLC18A1 (101431703): chromaffin granule amine transporter [K08155]
- PSMD3 (101431882): 26S proteasome non-ATPase regulatory subunit 3 [K03033]
- UBB (101432131): polyubiquitin-B [K08770]
- 101432149: cytochrome c oxidase subunit 7b [K02271]
- BAX (101432154): apoptosis regulator BAX [K02159]
- UCHL1 (101432163): ubiquitin carboxyl-terminal hydrolase isozyme L1 [K05611; EC 3.4.19.12]
- PSMD2 (101432441): 26S proteasome non-ATPase regulatory subunit 2 [K03028]
- CASP9 (101432519): caspase-9 [K04399; EC 3.4.22.62]
- TUBB (101432667): tubulin beta chain [K07375]
- SLC25A6 (101432723): solute carrier family 25 (mitochondrial adenine nucleotide translocator), member 4/5/6/31 [K05863]
- APAF1 (101432735): apoptotic protease-activating factor 1 isoform X2 [K02084]
- COX6A1 (101433033): cytochrome c oxidase subunit 6a [K02266]
- 101433110: cytochrome c [K08738]
- 101433135: solute carrier family 25 (mitochondrial adenine nucleotide translocator), member 4/5/6/31 [K05863]
- 101433264: monoamine oxidase [K00274; EC 1.4.3.4]
- COX5A (101433276): cytochrome c oxidase subunit 5a [K02264]
- HSPA5 (101433325): 78 kDa glucose-regulated protein [K09490; EC 5.6.1.10]
- PSMD8 (101433348): 26S proteasome non-ATPase regulatory subunit 8 [K03031]
- 101433896: ubiquitin-large subunit ribosomal protein L40e [K02927]
- TUBA8 (101434103): tubulin alpha-8 chain isoform X1 [K07374]
- RPS27A (101434303): ubiquitin-40S ribosomal protein S27a [K02977]
- 101434452: ubiquitin-large subunit ribosomal protein L40e [K02927]
- 101434544: cytochrome c oxidase subunit 6b [K02267]
- UQCRB (101434572): ubiquinol-cytochrome c reductase subunit 7 [K00417]
- KIF5A (101434771): kinesin heavy chain [K10396; EC 5.6.1.3]
- PSMB1 (101434834): proteasome subunit beta type-1 [K02732; EC 3.4.25.1]
- UBE2G2 (101435023): ubiquitin-conjugating enzyme E2 G2 [K04555; EC 2.3.2.23]
- SLC39A6 (101435194): zinc transporter ZIP6 [K14712]
- SLC25A4 (101435433): ADP/ATP translocase 1 [K05863]
- 101435506: ubiquitin-large subunit ribosomal protein L40e [K02927]
- SLC39A13 (101435577): zinc transporter ZIP13 isoform X1 [K14719]
- 101435630: succinate dehydrogenase (ubiquinone) membrane anchor subunit [K00237]
- LRRC74B (101435656): LOW QUALITY PROTEIN: leucine-rich repeat-containing protein 74B [K07374]
- NDUFS5 (101435697): NADH dehydrogenase [ubiquinone] iron-sulfur protein 5 [K03938]
- 101435760: cytochrome c oxidase subunit 8 [K02273]
- KIF5B (101435822): kinesin-1 heavy chain [K10396; EC 5.6.1.3]
- ERN1 (101435833): serine/threonine-protein kinase/endoribonuclease IRE1 [K08852; EC 2.7.11.1, 3.1.26.-]
- 101436325: tubulin alpha-1B chain [K07374]
- UQCRC2 (101436332): ubiquinol-cytochrome c reductase core subunit 2 [K00415]
- NDUFB3 (101436562): NADH dehydrogenase [ubiquinone] 1 beta subcomplex subunit 3 [K03959]
- SDHD (101436746): succinate dehydrogenase [ubiquinone] cytochrome b small subunit, mitochondrial [K00237]
- NDUFB9 (101436815): NADH dehydrogenase [ubiquinone] 1 beta subcomplex subunit 9 [K03965]
- PSMC3 (101436834): 26S proteasome regulatory subunit 6A isoform X1 [K03065]
- TUBA1A (101437300): tubulin alpha-1A chain [K07374]
- SLC39A3 (101437313): zinc transporter ZIP3 [K14709]
- UBE2L6 (101437368): ubiquitin/ISG15-conjugating enzyme E2 L6 [K04553; EC 2.3.2.23]
- 101437415: calmodulin-like protein 3 [K02183]
- 101437740: tubulin alpha-1C chain [K07374]
- NDUFV1 (101437750): NADH dehydrogenase [ubiquinone] flavoprotein 1, mitochondrial [K03942; EC 7.1.1.2]
- ATP5PO (101437836): ATP synthase subunit O, mitochondrial [K02137]
- ATP5F1B (101438039): ATP synthase subunit beta, mitochondrial [K02133; EC 7.1.2.2]
- 101438337: ubiquinol-cytochrome c reductase subunit 10 [K00420]
- UBA7 (101438368): ubiquitin-like modifier-activating enzyme 7 [K10698; EC 6.2.1.45]
- 101438629: tubulin alpha-8 chain [K07374]
- NDUFB5 (101438727): NADH dehydrogenase [ubiquinone] 1 beta subcomplex subunit 5, mitochondrial [K03961]
- CAMK2D (101438745): calcium/calmodulin-dependent protein kinase type II subunit delta isoform X4 [K04515; EC 2.7.11.17]
- NDUFS8 (101438902): NADH dehydrogenase [ubiquinone] iron-sulfur protein 8, mitochondrial isoform X1 [K03941; EC 7.1.1.2]
- SLC39A11 (101439172): zinc transporter ZIP11 isoform X1 [K14717]
- TUBB4A (101439203): tubulin beta-4A chain [K07375]
- PSMD11 (101439386): LOW QUALITY PROTEIN: 26S proteasome non-ATPase regulatory subunit 11 [K03036]
- NDUFS3 (101439844): LOW QUALITY PROTEIN: NADH dehydrogenase [ubiquinone] iron-sulfur protein 3, mitochondrial [K03936; EC 7.1.1.2]
- PRKN (101440790): E3 ubiquitin-protein ligase parkin [K04556; EC 2.3.2.31]
- MFN1 (101441317): mitofusin-1 isoform X1 [K21356; EC 3.6.5.-]
- GNAI3 (101441349): guanine nucleotide-binding protein G(k) subunit alpha [K04630]
- PSMA1 (101441413): LOW QUALITY PROTEIN: proteasome subunit alpha type-1 [K02725; EC 3.4.25.1]
- SNCA (101441481): alpha-synuclein [K04528]
- 101441607: cytochrome c oxidase subunit 6b [K02267]
- SLC39A4 (101441702): zinc transporter ZIP4 [K14710]
- CASP3 (101441936): caspase-3 isoform X1 [K02187; EC 3.4.22.56]
- UBE2J2 (101441957): ubiquitin-conjugating enzyme E2 J2 [K04554; EC 2.3.2.23]
- PSMA2 (101442089): proteasome subunit alpha type-2 [K02726; EC 3.4.25.1]
- PSMA8 (101442217): proteasome subunit alpha type-7-like isoform X1 [K02731; EC 3.4.25.1]
- CAMK2A (101442429): calcium/calmodulin-dependent protein kinase type II subunit alpha isoform X2 [K04515; EC 2.7.11.17]
- NDUFC2 (101442474): NADH dehydrogenase [ubiquinone] 1 subunit C2 [K03968]
- 101442884: cytochrome c [K08738]
- SDHC (101443113): succinate dehydrogenase cytochrome b560 subunit, mitochondrial isoform X1 [K00236]
- PSMD9 (101443144): 26S proteasome non-ATPase regulatory subunit 9 [K06693]
- KLC1 (101443250): kinesin light chain 1 isoform X1 [K10407]
- PSMD7 (101443291): 26S proteasome non-ATPase regulatory subunit 7 [K03038]
- SLC39A9 (101443369): zinc transporter ZIP9 [K14715]
- SLC39A1 (101443638): zinc transporter ZIP1 [K14709]
- NDUFV2 (101444678): NADH dehydrogenase [ubiquinone] flavoprotein 2, mitochondrial [K03943; EC 7.1.1.2]
- SLC25A5 (101445087): LOW QUALITY PROTEIN: ADP/ATP translocase 2 [K05863]
- 101445205: protein DJ-1 [K05687; EC 3.5.1.124]
- PSMC5 (101445299): 26S protease regulatory subunit 8 [K03066]
- PRKACA (101445596): uncharacterized protein LOC101445596 [K04345; EC 2.7.11.11]
- UQCRFS1 (101445631): ubiquinol-cytochrome c reductase iron-sulfur subunit [K00411; EC 7.1.1.8]
- COX6B2 (101445645): cytochrome c oxidase subunit 6b [K02267]
- CAMK2B (101445683): LOW QUALITY PROTEIN: calcium/calmodulin-dependent protein kinase type II subunit beta [K04515; EC 2.7.11.17]
- RYR3 (101445731): LOW QUALITY PROTEIN: ryanodine receptor 3 [K04963]
- MAOB (101445744): amine oxidase [flavin-containing] B [K00274; EC 1.4.3.4]
- SLC39A2 (101445825): zinc transporter ZIP2 isoform X1 [K14709]
- COX6B1 (101445839): cytochrome c oxidase subunit 6b [K02267]
- KLC2 (101445858): kinesin light chain 2 [K10407]
- SLC11A2 (101445869): natural resistance-associated macrophage protein 2 isoform X2 [K21398]
- SLC39A12 (101445958): LOW QUALITY PROTEIN: zinc transporter ZIP12 [K14718]
- NDUFB11 (101446035): NADH dehydrogenase [ubiquinone] 1 beta subcomplex subunit 11, mitochondrial [K11351]
- NDUFB10 (101446230): NADH dehydrogenase [ubiquinone] 1 beta subcomplex subunit 10 [K03966]
- COX4I1 (101446249): cytochrome c oxidase subunit 4 [K02263]
- NDUFA11 (101446294): NADH dehydrogenase [ubiquinone] 1 alpha subcomplex subunit 11 [K03956]
- PSMC2 (101446378): 26S proteasome regulatory subunit 7 [K03061]
- COXFA4L2 (101446420): NADH dehydrogenase [ubiquinone] 1 alpha subcomplex subunit 4-like 2 [K03948]
- NDUFS4 (101446493): NADH dehydrogenase [ubiquinone] iron-sulfur protein 4, mitochondrial [K03937]
- NDUFA6 (101446691): NADH dehydrogenase [ubiquinone] 1 alpha subcomplex subunit 6 [K03950]
- NDUFS7 (101446824): NADH dehydrogenase (ubiquinone) Fe-S protein 7 [K03940; EC 7.1.1.2]
- NDUFB6 (101446876): NADH dehydrogenase [ubiquinone] 1 beta subcomplex subunit 6 [K03962]
- UBA1 (101447210): ubiquitin-like modifier-activating enzyme 1 isoform X1 [K03178; EC 6.2.1.45]
- 101447262: NADH dehydrogenase (ubiquinone) Fe-S protein 7 [K03940; EC 7.1.1.2]
- ATP5PD (101447272): ATP synthase subunit d, mitochondrial [K02138]
- VDAC2 (101447422): voltage-dependent anion-selective channel protein 2 [K15040]
- UBE2J1 (101447642): ubiquitin-conjugating enzyme E2 J1 [K10578; EC 2.3.2.23]
- GNAI1 (101447951): guanine nucleotide-binding protein G(i) subunit alpha-1 isoform X2 [K04630]
- 105744587: calmodulin-like [K02183]
- 111759679: cytochrome c oxidase subunit 7b [K02271]
- 111759729: cytochrome c [K08738]
- 111759830: ubiquitin-large subunit ribosomal protein L40e [K02927]
- UBE2G1 (111760124): LOW QUALITY PROTEIN: ubiquitin-conjugating enzyme E2 G1 [K10575; EC 2.3.2.23]
- 111763660: cytochrome c [K08738]
- 111763815: cytochrome c oxidase subunit 6c [K02268]
- 111764174: cytochrome c oxidase subunit 7b [K02271]
- 111764248: cytochrome c oxidase subunit 6b [K02267]
- ATP5F1E (111764544): ATP synthase subunit epsilon, mitochondrial [K02135]
- 111764560: cytochrome c [K08738]
- 111765510: F-type H+-transporting ATPase subunit epsilon [K02135]
- 111765918: F-type H+-transporting ATPase subunit epsilon [K02135]
- NDUFA1 (111766325): NADH dehydrogenase [ubiquinone] 1 alpha subcomplex subunit 1 [K03945]
- 111767097: cytochrome c oxidase subunit 7c [K02272]
- COX1 (808124): cytochrome c oxidase subunit I [K02256; EC 7.1.1.9]
- ATP6 (808125): ATP synthase F0 subunit 6 [K02126]
- ND1 (808126): NADH dehydrogenase subunit 1 [K03878; EC 7.1.1.2]
- CYTB (808127): cytochrome b [K00412]
- ND3 (808128): NADH dehydrogenase subunit 3 [K03880; EC 7.1.1.2]
- ND5 (808129): NADH dehydrogenase subunit 5 [K03883; EC 7.1.1.2]
- ND6 (808130): NADH dehydrogenase subunit 6 [K03884; EC 7.1.1.2]
- COX3 (808131): cytochrome c oxidase subunit III [K02262]
- ATP8 (808132): ATP synthase F0 subunit 8 [K02125]
- ND4 (808133): NADH dehydrogenase subunit 4 [K03881; EC 7.1.1.2]
- ND4L (808134): NADH dehydrogenase subunit 4L [K03882; EC 7.1.1.2]
- ND2 (808135): NADH dehydrogenase subunit 2 [K03879; EC 7.1.1.2]
- COX2 (808136): cytochrome c oxidase subunit II [K02261]

## Compounds on the reference map, across all species
ATP; Oxygen; ADP; Orthophosphate; Diphosphate; AMP; Hydrogen peroxide; Manganese; Calcium cation; L-Tyrosine; Diacylglycerol; Adenosine; 3,4-Dihydroxy-L-phenylalanine; 3',5'-Cyclic AMP; Superoxide; D-myo-Inositol 1,4,5-trisphosphate; Dopamine; 3,4-Dihydroxyphenylacetaldehyde; 1-Methyl-4-phenyl-1,2,3,6-tetrahydropyridine; Rotenone; 1-Methyl-4-phenylpyridinium; Paraquat; Maneb; Hydroxyl radical; Dopamine quinone; Reactive oxygen species

## Diseases
- Parkinson disease (H00057)

## Related pathways
- Oxidative phosphorylation; Tyrosine metabolism; Proteasome; Calcium signaling pathway; Ubiquitin mediated proteolysis; Mitophagy - animal; Protein processing in endoplasmic reticulum; Apoptosis; Dopaminergic synapse
